Biotin biosynthesis in Tsukamurella conjunctivitidis

Class: Cofactor biosynthesis. Proteins placed by automatic annotation (unreviewed entries).

Sub-pathway: 7,8-diaminononanoate from 8-amino-7-oxononanoate (SAM route)
Step 1 of 1: adenosylmethionine--8-amino-7-oxononanoate transaminase (EC 2.6.1.62). Genes: bioA (FK530_12170, A0A5C5S0N9)
  (8S)-8-amino-7-oxononanoate + S-adenosyl-L-methionine = S-adenosyl-4-methylsulfanyl-2-oxobutanoate + (7R,8S)-7,8-diammoniononanoate [RHEA:16861]

Sub-pathway: biotin from 7,8-diaminononanoate
Step 1 of 2: dethiobiotin synthase (EC 6.3.3.3). Genes: bioD (FK530_23390, A0A5C5RSE9)
  (7R,8S)-7,8-diammoniononanoate + CO2 + ATP = (4R,5S)-dethiobiotin + ADP + phosphate + 3 H(+) [RHEA:15805]
Step 2 of 2: biotin synthase (EC 2.8.1.6). Genes: bioB (FK530_23380, A0A5C5RR37)
  (4R,5S)-dethiobiotin + (sulfur carrier)-SH + 2 reduced [2Fe-2S]-[ferredoxin] + 2 S-adenosyl-L-methionine = (sulfur carrier)-H + biotin + 2 5'-deoxyadenosine + 2 L-methionine + 2 oxidized [2Fe-2S]-[ferredoxin] [RHEA:22060]
